Organism: Coffea canephora
Source: MapMan bin assignment (PLAZA 5.0)

Genes assigned to this bin (3):
- Cc02_g04610
- Cc09_g01870
- Cc06_g10660

MapMan bin: Protein homeostasis > ubiquitin-proteasome system > membrane-associated protein degradation > ER-associated protein degradation (ERAD) > substrate extraction > membrane protein retrotranslocase (DFM1)
Identifier: 19.2.4.2.2.2
Parent bin: Protein homeostasis > ubiquitin-proteasome system > membrane-associated protein degradation > ER-associated protein degradation (ERAD) > substrate extraction
